# External stimuli response > symbiont > symbiosis signalling pathway > NSP1-NSP2 nodulation initiation complex

Organism: Olea europaea
Source: MapMan bin assignment (PLAZA 5.0)

External stimuli response > symbiont > symbiosis signalling pathway > NSP1-NSP2 nodulation initiation complex > component NSP1 (1):
- Oeu020348.1

External stimuli response > symbiont > symbiosis signalling pathway > NSP1-NSP2 nodulation initiation complex > component NSP2 (2):
Oeu047937.1, Oeu047938.1

Identifier: 26.10.1.6
Parent bin: External stimuli response > symbiont > symbiosis signalling pathway
Child terms with annotated genes: External stimuli response > symbiont > symbiosis signalling pathway > NSP1-NSP2 nodulation initiation complex > component NSP1 (1); External stimuli response > symbiont > symbiosis signalling pathway > NSP1-NSP2 nodulation initiation complex > component NSP2 (2)
